CTP biosynthesis via de novo pathway in Epilithonimonas vandammei

Class: Pyrimidine metabolism. Proteins placed by automatic annotation (unreviewed entries).

Sub-pathway: UDP from UMP (UMPK route)
Step 1 of 1: UMP kinase (EC 2.7.4.22). Genes: pyrH (EIB74_10260, A0A3G8ZCM7)
  UMP + ATP = UDP + ADP [RHEA:24400]

Sub-pathway: CTP from UDP
Step 2 of 2: CTP synthase (glutamine hydrolyzing) (EC 6.3.4.2). Genes: pyrG (EIB74_06460, A0A3G8YAX2)
  UTP + L-glutamine + ATP + H2O = CTP + L-glutamate + ADP + phosphate + 2 H(+) [RHEA:26426]
  L-glutamine + H2O = L-glutamate + NH4(+) [RHEA:15889]
  UTP + NH4(+) + ATP = CTP + ADP + phosphate + 2 H(+) [RHEA:16597]
